Organism: Bacillus cereus ATCC 14579. Proteins placed by automatic annotation (unreviewed entries).

Member: cytochrome-c oxidase (EC 7.1.1.9). Genes: BC_3943 (Q819N3)
  4 Fe(II)-[cytochrome c] + O2 + 8 H(+)(in) = 4 Fe(III)-[cytochrome c] + 2 H2O + 4 H(+)(out) [RHEA:11436]
Member. Genes: BC_0697 (Q81HT4)
  2 a quinol + O2 = 2 a quinone + 2 H2O [RHEA:55376]

Pathway: oxidative phosphorylation (energy metabolism) in Bacillus cereus ATCC 14579.
